One subsystem of 2714358.3 (emmamglass/ProbioticsAndWomensHealth), a genome-scale metabolic model of Pusillibacter faecalis: 9 reactions and 11 genes.
The model file names no subsystems; reactions are grouped by the subsystem or pathway that their identifiers have in BiGG, VMH, KEGG or MetaCyc, so a group may be only a fragment of its pathway.
Gene identifiers with a prefix, such as obj:EIO64_17930, appear to be sequence matches in KEGG and can belong to other species.

- Pyruvate + H+ + Glyceraldehyde3-phosphate → CO2 + 1-deoxy-D-xylulose5-phosphate in the cytosol. 1-Deoxy-D-Xylulose-5-Phosphate Synthase (EC 2.2.1.7), encoded by obj:EIO64_17930.
- Toxopyrimidine + 4-Methyl-5--2-hydroxyethyl-thiazole → H2O + Thiamin in the cytosol. Thiamin Hydrolase (EC 3.5.99.2), encoded by rch:RUM_01540 or bprs:CK3_22260.
- ATP + Thiamin ⇌ AMP + TPP + H+ in the cytosol. Thiamine Pyrophosphokinase (EC 2.7.6.2), encoded by ova:OBV_17220.
- H2O + TPP ⇌ Phosphate + H+ + Thiamine phosphate in the cytosol. Thiamin Diphosphate Phosphohydrolase (EC 3.6.1.15), encoded by obj:EIO64_00325 or psuu:Psuf_007680 or elim:B2M23_06930.
- Thiamine phosphate + H2O → Thiamin + Phosphate + H+ in the cytosol. Rxnqt-4191.D (EC 3.1.3.-, 3.1.3.100, 3.1.3.2), encoded by fpla:A4U99_12870 or obj:EIO64_00325 or psuu:Psuf_007680 or elim:B2M23_06930.
- 4-Methyl-5--2-phosphoethyl-thiazole + 4-Amino-2-methyl-5-diphosphomethylpyrimidine + H+ ⇌ PPi + Thiamine phosphate in the cytosol. Tmp-Ppase (EC 2.5.1.3), encoded by obj:EIO64_10485.
- ATP + Toxopyrimidine ⇌ ADP + H+ + 4-Amino-5-phosphomethyl-2-methylpyrimidine in the cytosol. Hydroxymethylpyrimidine Kinase (Phosphorylating) (EC 2.7.1.49), encoded by obj:EIO64_10495.
- 4-Amino-5-phosphomethyl-2-methylpyrimidine + ATP ⇌ ADP + 4-Amino-2-methyl-5-diphosphomethylpyrimidine in the cytosol. Hydroxymethylpyrimidine Phosphokinase (EC 2.7.4.7), encoded by obj:EIO64_10495.
- ATP + 4-Methyl-5--2-hydroxyethyl-thiazole ⇌ ADP + H+ + 4-Methyl-5--2-phosphoethyl-thiazole in the cytosol. Hydroxyethylthiazole Kinase (EC 2.7.1.50), encoded by obj:EIO64_10425.

Genes: fpla:A4U99_12870, obj:EIO64_00325, psuu:Psuf_007680, elim:B2M23_06930, obj:EIO64_17930, rch:RUM_01540, bprs:CK3_22260, obj:EIO64_10485, ova:OBV_17220, obj:EIO64_10495, obj:EIO64_10425

Subsystem: Thiamine metabolism